Organism: Trichoderma asperellum CBS 433.97. Proteins placed by automatic annotation (unreviewed entries).

Member: peptidylprolyl isomerase (EC 5.2.1.8). Genes: M441DRAFT_144310 (A0A2T3Z391)
  [protein]-peptidylproline (omega=180) = [protein]-peptidylproline (omega=0) [RHEA:16237]
Other members. Genes: M441DRAFT_74399 (A0A2T3YRT9), M441DRAFT_31535 (A0A2T3YTW7), M441DRAFT_40390 (A0A2T3YWN6), M441DRAFT_30061 (A0A2T3YYU0), M441DRAFT_29493 (A0A2T3YZW5), M441DRAFT_194865 (A0A2T3Z4S2), M441DRAFT_27812 (A0A2T3Z531), M441DRAFT_195439 (A0A2T3Z5J2), M441DRAFT_140509 (A0A2T3Z6Y7), M441DRAFT_404553 (A0A2T3ZAF0), M441DRAFT_56798 (A0A2T3ZB15), M441DRAFT_455087 (A0A2T3ZEE3), M441DRAFT_35642 (A0A2T3ZEQ3), M441DRAFT_76363 (A0A2T3ZKD3), M441DRAFT_22425 (A0A2T3ZNK0)

Pathway: protein ubiquitination (protein modification) in Trichoderma asperellum CBS 433.97.
